Pyruvate fermentation to lactate in Struthidea cinerea

Class: Fermentation. Proteins placed by automatic annotation (unreviewed entries).

Sub-pathway: (S)-lactate from pyruvate
Step 1 of 1: L-lactate dehydrogenase (EC 1.1.1.27). Genes: Ldha (STRCIN_R12826, A0A7K8F8Y5), Ldhb (STRCIN_R02142, A0A7K8FE06)
  (S)-lactate + NAD(+) = pyruvate + NADH + H(+) [RHEA:23444]
